Cobalamin transport and metabolism - Acinonyx jubatus (cheetah)
KEGG pathway aju04980
Organism: Acinonyx jubatus (cheetah) (Eukaryotes > Animals > Mammals > Carnivora)
Derived from the reference map by orthology, which does not show that the pathway is active here.
Class: Organismal Systems > Digestive system

[Interactions and regulation (reference wiring, genes placed by orthology)]
* TCN1 binds Cyanocobalamin/Methylcobalamin/Cobamide coenzyme.
* ZNF76/ZNF143 binds HCFC1.
* ZNF76/ZNF143 is linked to THAP11 (relation type not given).
* HCFC1 induces expression of MMACHC.
* MMAB activates Cob(II)alamin by binding.
* Cobamide coenzyme activates MMUT.
* Cobamide coenzyme binds MMAA.
* MMAA binds MMUT.
* CBLIF binds Cyanocobalamin/Methylcobalamin/Cobamide coenzyme.
* TCN2 binds Cyanocobalamin/Methylcobalamin/Cobamide coenzyme.
* TCN2 binds CD320.
* CD320 binds TCN2.
* TCN2 dissociates from Cyanocobalamin/Methylcobalamin/Cobamide coenzyme.
* Hydroxocobalamin/Cyanocobalamin/Methylcobalamin activates MMACHC by binding.
* Cob(II)alamin binds MMADHC.
* Cob(II)alamin activates MMADHC by binding.
* MMADHC changes state to Cob(II)alamin.
* [Methionine synthase]-cob(II)alamin activates MTRR by binding.

[Genes]
* MTR (106982547): methionine synthase isoform X1 [K00548; EC 2.1.1.13]
* MTRR (106971266): methionine synthase reductase isoform X2 [K00597; EC 1.16.1.8]
* MMAB (106979686): corrinoid adenosyltransferase MMAB isoform X1 [K00798; EC 2.5.1.17]
* MMUT (106973989): methylmalonyl-CoA mutase, mitochondrial [K01847; EC 5.4.99.2]
* ABCD4 (106974428): lysosomal cobalamin transporter ABCD4 isoform X1 [K05678; EC 7.6.2.8]
* CD320 (106970779): CD320 antigen [K06734]
* MMAA (106983407): GTPase [K07588; EC 3.6.5.-]
* PRDX1 (106970246): peroxiredoxin-1 [K13279; EC 1.11.1.24]
* CBLIF (106977929): gastric intrinsic factor [K14615]
* LMBRD1 (106980294): lysosomal cobalamin transport escort protein LMBD1 isoform X1 [K14617]
* MMACHC (106970243): cyanocobalamin reductase / alkylcobalamin dealkylase [K14618; EC 1.16.1.6, 2.5.1.151]
* TCN2 (106983309): transcobalamin-2 [K14619]
* HCFC1 (106989716): host cell factor 1 [K14966]
* ZNF76 (106972817): zinc finger protein 76 isoform X1 [K20828]
* ZNF143 (106979483): zinc finger protein 143 isoform X3 [K20828]
* THAP11 (106972353): THAP domain-containing protein 11 [K23211]
* TCN1 (106977918): transcobalamin-1 [K25741]
* MMADHC (106971533): cobalamin trafficking protein CblD [K26006]
